CTP biosynthesis via de novo pathway in Pseudomyxococcus hansupus

Class: Pyrimidine metabolism. Proteins placed by automatic annotation (unreviewed entries).

Sub-pathway: UDP from UMP (UMPK route)
Step 1 of 1: UMP kinase (EC 2.7.4.22). Genes: pyrH (A176_001569, A0A0H4X9U6)
  UMP + ATP = UDP + ADP [RHEA:24400]

Sub-pathway: CTP from UDP
Step 2 of 2: CTP synthase (glutamine hydrolyzing) (EC 6.3.4.2). Genes: pyrG (A176_005872, A0A0H4X5U3)
  UTP + L-glutamine + ATP + H2O = CTP + L-glutamate + ADP + phosphate + 2 H(+) [RHEA:26426]
  L-glutamine + H2O = L-glutamate + NH4(+) [RHEA:15889]
  UTP + NH4(+) + ATP = CTP + ADP + phosphate + 2 H(+) [RHEA:16597]
